Cellular respiration > oxidative phosphorylation > cytochrome c oxidase complex > core components > component COX6b
Sorghum bicolor, MapMan bin assignment (PLAZA 5.0)

Identifier: 2.4.5.1.7
Parent bin: Cellular respiration > oxidative phosphorylation > cytochrome c oxidase complex > core components

Genes assigned to this bin (3):
- LOC110433404 (cytochrome c oxidase subunit 6b-1-like)
- LOC8061554 (cytochrome c oxidase subunit 6b-1)
- LOC8072449 (cytochrome c oxidase subunit 6b-2)
